RNA processing > RNA splicing > spliceosome-associated non-snRNP MOS4-associated complex (MAC) > associated components > SKIP/MAC6 component
Ostreococcus lucimarinus, MapMan bin assignment (Mercator4 X4, Ensembl Plants 39)

Identifier: 16.4.5.2.2
Parent bin: RNA processing > RNA splicing > spliceosome-associated non-snRNP MOS4-associated complex (MAC) > associated components

Genes assigned to this bin (1):
- Prp45 (Pre-mRNA splicing factor prp45)
